Riboflavin biosynthesis in Chlorobium phaeobacteroides DSM 266

Class: Cofactor biosynthesis. Proteins placed by automatic annotation (unreviewed entries).

Sub-pathway: 2-hydroxy-3-oxobutyl phosphate from D-ribulose 5-phosphate
Step 1 of 1: 3,4-dihydroxy-2-butanone-4-phosphate synthase (EC 4.1.99.12); GTP cyclohydrolase II (EC 3.5.4.25). Genes: ribBA (Cpha266_0600, A1BE29)
  D-ribulose 5-phosphate = (2S)-2-hydroxy-3-oxobutyl phosphate + formate + H(+) [RHEA:18457]
  GTP + 4 H2O = 2,5-diamino-6-hydroxy-4-(5-phosphoribosylamino)-pyrimidine + formate + 2 phosphate + 3 H(+) [RHEA:23704]

Sub-pathway: 5-amino-6-(D-ribitylamino)uracil from GTP
Step 2 of 4: diaminohydroxyphosphoribosylaminopyrimidine deaminase (EC 3.5.4.26); 5-amino-6-(5-phosphoribosylamino)uracil reductase (EC 1.1.1.193). Genes: Cpha266_0944 (A1BF15)
  2,5-diamino-6-hydroxy-4-(5-phosphoribosylamino)-pyrimidine + H2O + H(+) = 5-amino-6-(5-phospho-D-ribosylamino)uracil + NH4(+) [RHEA:21868]
  5-amino-6-(5-phospho-D-ribitylamino)uracil + NADP(+) = 5-amino-6-(5-phospho-D-ribosylamino)uracil + NADPH + H(+) [RHEA:17845]
